EMBL GEMs Legionella rubrilucens WA 270A C2: Histidine metabolism
Organism: Legionella rubrilucens WA 270A C2
14 reactions and 16 genes.
The model file names no subsystems; reactions are grouped by the subsystem or pathway that their identifiers have in BiGG, VMH, KEGG or MetaCyc, so a group may be only a fragment of its pathway.

- ATP + Alpha-D-Ribose 5-phosphate <=> AMP + H+ + 5-Phospho-alpha-D-ribose 1-diphosphate in the cytosol. Phosphoribosylpyrophosphate synthetase (EC 2.7.6.1), encoded by WP_014842608.1 or WP_058531791.1 or WP_058532788.1.
- ATP + 5-Phospho-alpha-D-ribose 1-diphosphate => Diphosphate + 1-(5-Phosphoribosyl)-ATP in the cytosol. ATP phosphoribosyltransferase (EC 2.4.2.17), encoded by WP_058530360.1.
- H2O + 1-(5-Phosphoribosyl)-ATP => H+ + Diphosphate + 1-(5-Phosphoribosyl)-AMP in the cytosol. Phosphoribosyl-ATP pyrophosphatase (EC 3.6.1.31), encoded by WP_058530353.1.
- H2O + 1-(5-Phosphoribosyl)-AMP => 1-(5-Phosphoribosyl)-5-[(5-phosphoribosylamino)methylideneamino]imidazole-4-carboxamide in the cytosol. Phosphoribosyl-AMP cyclohydrolase (EC 3.5.4.19), encoded by WP_058530353.1.
- 1-(5-Phosphoribosyl)-5-[(5-phosphoribosylamino)methylideneamino]imidazole-4-carboxamide <=> 5-[(5-phospho-1-deoxyribulos-1-ylamino)methylideneamino]-1-(5-phosphoribosyl)imidazole-4-carboxamide in the cytosol. 1-(5-phosphoribosyl)-5-[(5-phosphoribosylamino)methylideneamino)imidazole-4-carboxamide isomerase (EC 5.3.1.16), encoded by WP_058530355.1.
- L-Glutamine + 5-[(5-phospho-1-deoxyribulos-1-ylamino)methylideneamino]-1-(5-phosphoribosyl)imidazole-4-carboxamide => 5-Amino-1-(5-Phospho-D-ribosyl)imidazole-4-carboxamide + D-erythro-1-(Imidazol-4-yl)glycerol 3-phosphate + L-Glutamate + H+ in the cytosol. Imidazole-glycerol-3-phosphate synthase (EC 4.1.3.-), encoded by WP_058530356.1 or (WP_058530354.1 and WP_058530356.1).
- D-erythro-1-(Imidazol-4-yl)glycerol 3-phosphate => H2O + 3-(Imidazol-4-yl)-2-oxopropyl phosphate in the cytosol. Imidazoleglycerol-phosphate dehydratase (EC 4.2.1.19), encoded by WP_058530357.1.
- L-Glutamate + 3-(Imidazol-4-yl)-2-oxopropyl phosphate => 2-Oxoglutarate + L-Histidinol phosphate in the cytosol. Histidinol-phosphate transaminase (EC 2.6.1.9), encoded by WP_058530358.1.
- H2O + L-Histidinol phosphate => L-Histidinol + Phosphate in the cytosol. Histidinol-phosphatase (EC 3.1.3.15), encoded by WP_058530357.1 or WP_058531098.1.
- H2O + L-Histidinol + 2 NAD+ => 3 H+ + L-Histidine + 2 NADH in the cytosol. Histidinol dehydrogenase (EC 1.1.1.23), encoded by WP_058530359.1.
- L-Histidine => Ammonium + Urocanate in the cytosol. Histidase r (EC 4.3.1.3), encoded by WP_058530583.1.
- H2O + Urocanate => 4-Imidazolone-5-propanoate in the cytosol. Urocanase (EC 4.2.1.49), encoded by WP_058530826.1.
- H2O + 4-Imidazolone-5-propanoate => H+ + N-Formimidoyl-L-glutamate in the cytosol. Imidazolonepropionase (EC 3.5.2.7), encoded by WP_058531146.1.
- H+ + H2O + N-Formimidoyl-L-glutamate => L-Glutamate + Formamide in the cytosol. Formimidoylglutamase (EC 3.5.3.8), encoded by WP_058531144.1.

Genes: WP_058530360.1, WP_058531144.1, WP_058530583.1, WP_058530359.1, WP_058530357.1, WP_058531098.1, WP_058530358.1, WP_058530356.1, WP_058530354.1, WP_058531146.1, WP_058530353.1, WP_058530355.1, WP_014842608.1, WP_058531791.1, WP_058532788.1, WP_058530826.1